Glycine biosynthesis in Ignatzschineria indica

Class: Amino-acid biosynthesis. Proteins placed by automatic annotation (unreviewed entries).

Sub-pathway: glycine from L-serine
Step 1 of 1: glycine hydroxymethyltransferase (EC 2.1.2.1). Genes: glyA (DC082_06220, A0A2U2AJP8)
  (6R)-5,10-methylene-5,6,7,8-tetrahydrofolate + glycine + H2O = (6S)-5,6,7,8-tetrahydrofolate + L-serine [RHEA:15481]
